Organism: Klebsiella michiganensis KCTC 1686. Proteins placed by automatic annotation (unreviewed entries).

Sub-pathway: 1,4-dihydroxy-2-naphthoate from chorismate
Step 1 of 7: isochorismate synthase (EC 5.4.4.2). Genes: menF (KOX_26285, A0A0H3HK28)
  chorismate = isochorismate [RHEA:18985]
Step 2 of 7: 2-succinyl-5-enolpyruvyl-6-hydroxy-3-cyclohexene-1-carboxylic-acid synthase (EC 2.2.1.9). Genes: menD (KOX_26280, A0A0H3HER5)
  isochorismate + 2-oxoglutarate + H(+) = 5-enolpyruvoyl-6-hydroxy-2-succinyl-cyclohex-3-ene-1-carboxylate + CO2 [RHEA:25593]
Step 3 of 7: 2-succinyl-6-hydroxy-2,4-cyclohexadiene-1-carboxylate synthase (EC 4.2.99.20). Genes: menH (KOX_26275, A0A0H3HER7)
  5-enolpyruvoyl-6-hydroxy-2-succinyl-cyclohex-3-ene-1-carboxylate = (1R,6R)-6-hydroxy-2-succinyl-cyclohexa-2,4-diene-1-carboxylate + pyruvate [RHEA:25597]
Step 4 of 7: o-succinylbenzoate synthase (EC 4.2.1.113). Genes: menC (KOX_26265, A0A0H3HCS0)
  (1R,6R)-6-hydroxy-2-succinyl-cyclohexa-2,4-diene-1-carboxylate = 2-succinylbenzoate + H2O [RHEA:10196]
Step 6 of 7: 1,4-dihydroxy-2-naphthoyl-CoA synthase (EC 4.1.3.36). Genes: menB (KOX_26270, A0A0H3HHI1)
  2-succinylbenzoyl-CoA + H(+) = 1,4-dihydroxy-2-naphthoyl-CoA + H2O [RHEA:26562]
Step 7 of 7: 1,4-dihydroxy-2-naphthoyl-CoA hydrolase (EC 3.1.2.28). Genes: menI (KOX_22835, A0A0H3HCV4)
  1,4-dihydroxy-2-naphthoyl-CoA + H2O = 1,4-dihydroxy-2-naphthoate + CoA + H(+) [RHEA:26309]

Pathway: 1,4-dihydroxy-2-naphthoate biosynthesis (quinol/quinone metabolism) in Klebsiella michiganensis KCTC 1686.
